Biotin biosynthesis in Pseudomonas laurylsulfatiphila

Class: Cofactor biosynthesis. Proteins placed by automatic annotation (unreviewed entries).

Sub-pathway: 7,8-diaminononanoate from 8-amino-7-oxononanoate (SAM route)
Step 1 of 1: adenosylmethionine--8-amino-7-oxononanoate transaminase (EC 2.6.1.62). Genes: bioA (CD175_19080, A0A2S6FHM0)
  (8S)-8-amino-7-oxononanoate + S-adenosyl-L-methionine = S-adenosyl-4-methylsulfanyl-2-oxobutanoate + (7R,8S)-7,8-diammoniononanoate [RHEA:16861]

Sub-pathway: biotin from 7,8-diaminononanoate
Step 1 of 2: dethiobiotin synthase (EC 6.3.3.3). Genes: bioD (CD175_18465, A0A2S6FHG8)
  (7R,8S)-7,8-diammoniononanoate + CO2 + ATP = (4R,5S)-dethiobiotin + ADP + phosphate + 3 H(+) [RHEA:15805]
Step 2 of 2: biotin synthase (EC 2.8.1.6). Genes: bioB (CD175_18485, A0A2S6FH92)
  (4R,5S)-dethiobiotin + (sulfur carrier)-SH + 2 reduced [2Fe-2S]-[ferredoxin] + 2 S-adenosyl-L-methionine = (sulfur carrier)-H + biotin + 2 5'-deoxyadenosine + 2 L-methionine + 2 oxidized [2Fe-2S]-[ferredoxin] [RHEA:22060]

Not placed at a step:
Member: malonyl-[acyl-carrier protein] O-methyltransferase (EC 2.1.1.197). Genes: bioC (CD175_18470, A0A2S6FHE2)
  malonyl-[ACP] + S-adenosyl-L-methionine = malonyl-[ACP] methyl ester + S-adenosyl-L-homocysteine [RHEA:17105]
Member: 8-amino-7-oxononanoate synthase (EC 2.3.1.47). Genes: bioF (CD175_18480, A0A2S6FHB0)
  6-carboxyhexanoyl-[ACP] + L-alanine + H(+) = (8S)-8-amino-7-oxononanoate + holo-[ACP] + CO2 [RHEA:42288]
